Selenocysteinyl-tRNA(Sec) biosynthesis in Marinobacter persicus

Class: Aminoacyl-tRNA biosynthesis. Proteins placed by automatic annotation (unreviewed entries).

Sub-pathway: L-seryl-tRNA(Sec) from L-serine and tRNA(Sec)
Step 1 of 1: serine--tRNA ligase (EC 6.1.1.11). Genes: serS (SAMN05216429_105200, A0A1I3TXY5)
  tRNA(Ser) + L-serine + ATP = L-seryl-tRNA(Ser) + AMP + diphosphate + H(+) [RHEA:12292]
  tRNA(Sec) + L-serine + ATP = L-seryl-tRNA(Sec) + AMP + diphosphate + H(+) [RHEA:42580]
